# Amino acid metabolism > biosynthesis > aspartate family > asparagine > glutamine-dependent asparagine synthetase

Organism: Pisum sativum
Source: MapMan bin assignment (PLAZA 5.0)

Genes assigned to this bin (3):
- Psat2g056920
- Psat5g090040
- Psat5g153000

Identifier: 4.1.2.1.1
Parent bin: Amino acid metabolism > biosynthesis > aspartate family > asparagine
